A KEGG organism pathway
Organism: Capnocytophaga stomatis (Prokaryotes > Bacteria > Bacteroidota > Capnocytophaga)
Genes are placed on KEGG's reference pathway by orthology. The organism may not use every step.

## Reaction sequence 1
1. L-Glutamate => L-Glutamyl-tRNA(Glu). tRNA(Glu) + L-Glutamate + ATP <=> L-Glutamyl-tRNA(Glu) + Diphosphate + AMP (R05578, EC 6.1.1.17). Catalysed by glutamyl-tRNA synthetase: CGC58_11945.
2. L-Glutamyl-tRNA(Glu) => (S)-4-Amino-5-oxopentanoate. L-Glutamyl-tRNA(Glu) + NADPH + H+ <=> (S)-4-Amino-5-oxopentanoate + tRNA(Glu) + NADP+ (R04109, EC 1.2.1.70). Catalysed by glutamyl-tRNA reductase: hemA (CGC58_02530).
3. (S)-4-Amino-5-oxopentanoate => 5-Aminolevulinate. 5-Aminolevulinate <=> (S)-4-Amino-5-oxopentanoate (R02272, EC 5.4.3.8). Catalysed by glutamate-1-semialdehyde 2,1-aminomutase: hemL (CGC58_07330).
4. 5-Aminolevulinate => Porphobilinogen. 2 5-Aminolevulinate <=> Porphobilinogen + 2 H2O (R00036, EC 4.2.1.24). Catalysed by porphobilinogen synthase: CGC58_08040.
5. Porphobilinogen => Hydroxymethylbilane. 4 Porphobilinogen + H2O <=> Hydroxymethylbilane + 4 Ammonia (R00084, EC 2.5.1.61). Catalysed by hydroxymethylbilane synthase: CGC58_02525.
6. Hydroxymethylbilane => Uroporphyrinogen III. Hydroxymethylbilane <=> Uroporphyrinogen III + H2O (R03165, EC 4.2.1.75). Catalysed by uroporphyrinogen-III synthase: CGC58_03920, CGC58_03380.
7. Uroporphyrinogen III => Coproporphyrinogen III. Uroporphyrinogen III <=> Coproporphyrinogen III + 4 CO2 (R03197, EC 4.1.1.37). Catalysed by uroporphyrinogen decarboxylase: hemE (CGC58_09485).
8. Coproporphyrinogen III => Protoporphyrinogen IX. Coproporphyrinogen III + 2 S-Adenosyl-L-methionine <=> Protoporphyrinogen IX + 2 CO2 + 2 L-Methionine + 2 5'-Deoxyadenosine (R06895, EC 1.3.98.3). Catalysed by oxygen-independent coproporphyrinogen III oxidase: hemN (CGC58_09625).
9. Protoporphyrinogen IX => Protoporphyrin. Protoporphyrinogen IX + 3 Quinone <=> Protoporphyrin + 3 Hydroquinone (R09489, EC 1.3.5.3). Catalysed by menaquinone-dependent protoporphyrinogen oxidase: CGC58_07750.
10. Protoporphyrin => Heme. Protoporphyrin + Fe2+ <=> Heme + 2 H+ (R00310, EC 4.98.1.1). Catalysed by protoporphyrin/coproporphyrin ferrochelatase: CGC58_07745.

## Further reactions
Hydrogenobyrinate a,c diamide => Cob(II)yrinate a,c diamide. Hydrogenobyrinate a,c diamide + Cobalt ion + ATP + H2O <=> Cob(II)yrinate a,c diamide + Orthophosphate + ADP + H+ (R05227, EC 6.6.1.2). Catalysed by cobaltochelatase CobN: CGC58_04975.
Coproporphyrin III => Fe-coproporphyrin III. Fe-coproporphyrin III + 2 H+ <=> Coproporphyrin III + Fe2+ (R11329, EC 4.99.1.9). Catalysed by protoporphyrin/coproporphyrin ferrochelatase: CGC58_07745.
Uroporphyrinogen I => Coproporphyrinogen I. Uroporphyrinogen I <=> Coproporphyrinogen I + 4 CO2 (R04972, EC 4.1.1.37). Catalysed by uroporphyrinogen decarboxylase: hemE.

Name of this pathway: Porphyrin metabolism - Capnocytophaga stomatis
KEGG pathway csto00860
Class: Metabolism > Metabolism of cofactors and vitamins

## Modules complete in this genome
Heme biosynthesis, plants and bacteria, glutamate => heme (M00121)
